Tyrosine metabolism in Selenomonadaceae bacterium UBA2829 (metagenomic species pangenome msp_0994)
Subsystem of Gut microbiome atlas model msp_0994, a genome-scale metabolic model of Selenomonadaceae bacterium UBA2829 (metagenomic species pangenome msp_0994). It holds 8 reactions.
The model file names no subsystems; reactions are grouped by the subsystem or pathway that their identifiers have in BiGG, VMH, KEGG or MetaCyc, so a group may be only a fragment of its pathway.

- S-Adenosyl-L-methionine + Arterenol => S-Adenosyl-homocysteine + H+ + L-Normetanephrine in the cytosol. S-Adenosyl-L-methionine:catechol O-methyltransferase (EC 2.1.1.6), no gene assigned.
- S-Adenosyl-L-methionine + Homoprotocatechuate <=> S-Adenosyl-homocysteine + H+ + Homovanillate in the cytosol. S-Adenosyl-L-methionine:catechol O-methyltransferase (EC 2.1.1.6), no gene assigned.
- S-Adenosyl-L-methionine + Dihydroxymandelic acid <=> S-Adenosyl-homocysteine + H+ + Vanillylmandelic acid in the cytosol. S-Adenosyl-L-methionine:catechol O-methyltransferase (EC 2.1.1.6), no gene assigned.
- ATP + CoA + H+ + 4-Hydroxyphenylacetate => PPi + AMP + 4-Hydroxyphenylacetyl-CoA in the cytosol. 4-Hydroxyphenylacetate:CoA ligase (AMP-forming) (EC 6.2.1.30, 6.2.1.-), no gene assigned.
- S-Adenosyl-L-methionine + L-Adrenaline => S-Adenosyl-homocysteine + H+ + L-Metanephrine in the cytosol. S-Adenosyl-L-methionine:catechol O-methyltransferase (EC 2.1.1.6), no gene assigned.
- S-Adenosyl-L-methionine + Dopamine => S-Adenosyl-homocysteine + H+ + 3-Methoxytyramine in the cytosol. S-Adenosyl-L-methionine:catechol O-methyltransferase (EC 2.1.1.6), no gene assigned.
- NADH + H+ + 3,4-Dihydroxymandelaldehyde => NAD + 3,4-Dihydroxyphenylethyleneglycol in the cytosol. 3,4-Dihydroxyphenylethyleneglycol:NAD+ oxidoreductase (EC 1.1.1.1), no gene assigned.
- S-Adenosyl-L-methionine + 3,4-Dihydroxyphenylethyleneglycol => S-Adenosyl-homocysteine + H+ + 3-Methoxy-4-hydroxyphenylethyleneglycol in the cytosol. S-Adenosyl-L-methionine:catechol O-methyltransferase (EC 2.1.1.6), no gene assigned.